AGORA2 Paeniclostridium sordellii SSCC35109: Urea cycle
Organism: Paeniclostridium sordellii SSCC35109
4 reactions and 5 genes.
Reactions are grouped by the subsystem they have in other AGORA2 strains.

1. Arginase (ARGN), EC 3.5.3.1
   L-arginine + H2O → Ornithine + Urea  (cytoplasm)
   Genes: Paeniclostridium_sordellii_SSCC35109__.RAST.CDS.199 or Paeniclostridium_sordellii_SSCC35109__.RAST.CDS.200

2. ornithine carbamoyltransferase (OCBT), EC 2.1.3.3
   Carbamoyl phosphate + Ornithine ⇌ L-citrulline + H+ + phosphate  (cytoplasm)
   Genes: Paeniclostridium_sordellii_SSCC35109__.RAST.CDS.1421 or Paeniclostridium_sordellii_SSCC35109__.RAST.CDS.495

3. L-Glutamate 5-Semialdehyde Dehydratase (Spontaneous) (G5SADs)
   L-Glutamate 5-semialdehyde → 1-Pyrroline-5-carboxylate + H2O + H+  (cytoplasm)

4. Spermidine Synthase (SPMS), EC 2.5.1.16
   S-Adenosylmethioninamine + Putrescine → 5-Methylthioadenosine + H+ + Spermidine  (cytoplasm)
   Genes: Paeniclostridium_sordellii_SSCC35109__.RAST.CDS.504